EMBL GEMs Pseudooceanicola flagellatus CGMCC 1 12644: Phosphate and sulfur
Organism: Pseudooceanicola flagellatus CGMCC 1 12644
3 reactions and 1 gene.
The model file names no subsystems; reactions are grouped by the subsystem or pathway that their identifiers have in BiGG, VMH, KEGG or MetaCyc, so a group may be only a fragment of its pathway.

- Methanesulfonate + O2 + Flavin mononucleotide reduced -> Formaldehyde + FMN + H+ + H2O + Sulfite in the cytosol. FmnRD dependent monooxygenase  methanesulfonate, encoded by WP_084350388.1.
- O2 + Flavin mononucleotide reduced + Hexanesulfonate -> FMN + H+ + H2O + Sulfite + Hexanal in the cytosol. FMN dependent monooxygenase  hexanesulfonate, encoded by WP_084350388.1.
- O2 + Taurine + Flavin mononucleotide reduced -> FMN + H+ + H2O + Sulfite + Aminoacetaldehyde in the cytosol. FMN dependent monooxygenase  taurine, encoded by WP_084350388.1.